2-deoxy-D-ribose 1-phosphate degradation in Caenorhabditis tropicalis

Class: Carbohydrate degradation. Proteins placed by automatic annotation (unreviewed entries).

Sub-pathway: D-glyceraldehyde 3-phosphate and acetaldehyde from 2-deoxy-alpha-D-ribose 1-phosphate
Step 2 of 2: deoxyribose-phosphate aldolase (EC 4.1.2.4). Genes: A0A1I7TSZ2
  2-deoxy-D-ribose 5-phosphate = D-glyceraldehyde 3-phosphate + acetaldehyde [RHEA:12821]
